Arginine biosynthesis in Sulfuricella denitrificans skB26

Genome GCF_000297055.2 (Betaproteobacteria); 11 of 12 orthologous groups present.

- ArgA, N-acetylglutamate synthase (COG1246; EC 2.3.1.1): SCD_RS14045 (WP_009207400.1, 444 aa)
- ArgJ, Glutamate N-acetyltransferase (ornithine transacetylase) (COG1364; EC 2.3.1.1;EC 2.3.1.35): SCD_RS12220 (WP_009205474.1, 409 aa)
- ArgB, N-acetylglutamate kinase (COG0548; EC 2.7.2.8): SCD_RS01630 (WP_009206877.1, 296 aa), SCD_RS14045 (WP_009207400.1, 444 aa)
- ArgC, N-acetyl-gamma-glutamylphosphate reductase (COG0002; EC 1.2.1.38): SCD_RS12460 (WP_009207719.1, 342 aa)
- ArgD, Acetylornithine aminotransferase (COG4992; EC 2.6.1.11;EC 2.6.1.17): SCD_RS10805 (WP_009205190.1, 391 aa)
- ArgE, Acetylornithine deacetylase (COG0624; EC 3.5.1.16): SCD_RS07360 (WP_009205735.1, 378 aa)
- CarA, Carbamoylphosphate synthase small subunit (COG0505; EC 6.3.5.5): SCD_RS04565 (WP_009206293.1, 376 aa)
- CarB, Carbamoylphosphate synthase large subunit (COG0458; EC 6.3.5.5): SCD_RS04570 (WP_009206292.1, 1069 aa)
- ArgF, Ornithine carbamoyltransferase (COG0078; EC 2.1.3.3): SCD_RS10810 (WP_009205191.1, 305 aa)
- ArgG, Argininosuccinate synthase (COG0137; EC 6.3.4.5): SCD_RS10815 (WP_009205192.1, 407 aa)
- ArgH, Argininosuccinate lyase (COG0165; EC 4.3.2.1): SCD_RS13865 (WP_009207438.1, 466 aa)
Not found in this genome: ArgD (COG0160)
